Organism: Pan troglodytes

Receptors in cell-cell communication lists:
1. LAG3: listed by ConnectomeDB2025; inferred from the human pair; PMID 24769443
2. PILRA: listed by ConnectomeDB2025; inferred from the human pair; PMID 24935926
3. TYROBP (TYRO protein tyrosine kinase-binding protein): listed by ConnectomeDB2025; inferred from the human pair; PMID 26943817

Ligand: CLEC4G